Surfactant metabolism

Organism: Plasmodium falciparum
Source: Reactome R-PFA-5683826

Inferred computationally, by protein orthology, from the curated human pathway; names of forms and residue numbers follow that pathway's proteins.

References, PMID: 20551227, 19037882, 8162991, 23736009, 23441475, 24868212, 23026158, 16423266, 19824815, 16580255

Parent pathway: Metabolism of proteins

Steps, following the curated links (steps without a link are placed after those that make their inputs):

(1) SFTPD binds with itself to form SFTPD 12mer
4 SFTPD trimer → SFTPD 12mer
Compartment: endoplasmic reticulum membrane
Where:
  SFTPD trimer = complex of 3 SFTPD (PF3D7_0216800)
  SFTPD 12mer = complex of 4 SFTPD trimer
References, PMID: 1898081, 10368295, 1339284
Followed by: step 2

(2) SFTPD 12mer translocates from ER membrane to extracellular region
SFTPD 12mer [endoplasmic reticulum membrane] → SFTPD 12mer [extracellular region]
References, PMID: 17496061

(3) SFTPAs translocate from ER membrane to extracellular region
SFTPA1 18mer [endoplasmic reticulum membrane] → SFTPA1 18mer [extracellular region]
Where:
  SFTPA1 18mer = complex of 6 SFTPA1 trimer
  SFTPA1 trimer = complex of 3 SFTPA1 (PF3D7_0216800)
References, PMID: 19100526

(4) ABCA3 transports PC, PG from ER membrane to lamellar body
PC, PG [endoplasmic reticulum membrane] + ATP [cytosol] + H2O [cytosol] → PC, PG [lamellar body] + Pi [cytosol] + ADP [cytosol]
Catalyst: Homologues of ABCA3 [lamellar body membrane], lipid carrier activity
Where:
  PC, PG = any of PC, PG
  PC = 1,2-diacyl-sn-glycero-3-phosphocholine
  PG = 1,2-diacyl-sn-glycero-3-phospho-(1'-sn-glycerol)(1-)
  Homologues of ABCA3 = any of ABCA3 (PF3D7_0319700), ABCA3 (PF3D7_1445800)
References, PMID: 11718719, 15044640, 8706931

Participating genes (3): PF3D7_0216800, PF3D7_0319700, PF3D7_1445800